# Biosynthesis of various siderophores - Enterobacter chengduensis
KEGG pathway echg00975
Organism: Enterobacter chengduensis (Prokaryotes > Bacteria > Enterobacteria > Enterobacter)
Derived from the reference map by orthology, which does not show that the pathway is active here.
Class: Metabolism > Biosynthesis of other secondary metabolites

Aerobactin biosynthesis, lysine => aerobactin (module M00918, complete in this genome):
Step 1: L-Lysine => N6-Hydroxy-L-lysine. L-Lysine + Oxygen + NADPH + H+ <=> N6-Hydroxy-L-lysine + NADP+ + H2O (R00448, EC 1.14.13.59). Catalysed by lysine N6-hydroxylase: FY206_15845.
Step 2: N6-Hydroxy-L-lysine => N6-Acetyl-N6-hydroxy-L-lysine. Acetyl-CoA + N6-Hydroxy-L-lysine <=> CoA + N6-Acetyl-N6-hydroxy-L-lysine (R03168, EC 2.3.1.102). Catalysed by acetyl CoA:N6-hydroxylysine acetyl transferase: FY206_15835.
Step 3: N6-Acetyl-N6-hydroxy-L-lysine + Citrate => N2-Citryl-N6-acetyl-N6-hydroxy-L-lysine. Citrate + N6-Acetyl-N6-hydroxy-L-lysine + ATP <=> N2-Citryl-N6-acetyl-N6-hydroxy-L-lysine + AMP + Diphosphate (R10090, EC 6.3.2.38). Catalysed by N2-citryl-N6-acetyl-N6-hydroxylysine synthase: FY206_15830.
Step 4: N2-Citryl-N6-acetyl-N6-hydroxy-L-lysine => Aerobactin. N2-Citryl-N6-acetyl-N6-hydroxy-L-lysine + N6-Acetyl-N6-hydroxy-L-lysine + ATP <=> Aerobactin + AMP + Diphosphate (R10091, EC 6.3.2.39). Catalysed by aerobactin synthase: FY206_15840.

Further reactions:
  Links L-Aspartate 4-semialdehyde and L-2,4-Diaminobutanoate. L-Glutamate + L-Aspartate 4-semialdehyde <=> 2-Oxoglutarate + L-2,4-Diaminobutanoate (R06977, EC 2.6.1.76). Catalysed by diaminobutyrate-2-oxoglutarate transaminase: FY206_16490.
  Links L-2,4-Diaminobutanoate and 1,3-Diaminopropane. L-2,4-Diaminobutanoate <=> 1,3-Diaminopropane + CO2 (R07650, EC 4.1.1.86). Catalysed by L-2,4-diaminobutyrate decarboxylase: FY206_16495.

Modules complete in this genome:
  Aerobactin biosynthesis, lysine => aerobactin (M00918)
